Organism: Kineobactrum salinum M2, genome GCF_010669285.1 (Gammaproteobacteria); 5 of 8 orthologous groups of one pathway present.

- PdxB, 4-phosphoerythronate dehydrogenase (COG1052; EC 1.1.1.290): G3T16_RS02505 (WP_163493686.1, 318 aa), G3T16_RS08520 (WP_163494677.1, 327 aa)
  4-phospho-D-erythronate + NAD(+) = (R)-3-hydroxy-2-oxo-4-phosphooxybutanoate + NADH + H(+)
- dxs, Deoxyxylulose-5-phosphate synthase (COG1154; EC 2.2.1.7): G3T16_RS12825 (WP_163495600.1, 645 aa)
  D-glyceraldehyde 3-phosphate + pyruvate + H(+) = 1-deoxy-D-xylulose 5-phosphate + CO2
- pdxA, 4-hydroxy-L-threonine phosphate dehydrogenase PdxA (COG1995; EC 1.1.1.262): G3T16_RS11675 (WP_163495418.1, 325 aa)
  4-(phosphooxy)-L-threonine + NAD(+) = 3-amino-2-oxopropyl phosphate + CO2 + NADH
- pdxJ, Pyridoxine 5'-phosphate synthase PdxJ (COG0854; EC 2.6.99.2): G3T16_RS14545 (WP_163495868.1, 259 aa)
  3-amino-2-oxopropyl phosphate + 1-deoxy-D-xylulose 5-phosphate = pyridoxine 5'-phosphate + phosphate + 2 H2O + H(+)
- pdxH, Pyridoxine/pyridoxamine 5'-phosphate oxidase (COG0259; EC 1.4.3.5): G3T16_RS12075 (WP_163495479.1, 212 aa)
  (1) pyridoxamine 5'-phosphate + O2 + H2O = pyridoxal 5'-phosphate + H2O2 + NH4(+). (2) pyridoxine 5'-phosphate + O2 = pyridoxal 5'-phosphate + H2O2
Not found in this genome: pdxK (COG2240), SNZ1 (COG0214), SNZ2 (COG0311)

Pathway or system: Pyridoxal phosphate biosynthesis.
